Organism: Dietzia lutea. Proteins placed by automatic annotation (unreviewed entries).

Member: glycine hydroxymethyltransferase (EC 2.1.2.1). Genes: glyA (A6035_10130, A0A2S1R8A2)
  (6R)-5,10-methylene-5,6,7,8-tetrahydrofolate + glycine + H2O = (6S)-5,6,7,8-tetrahydrofolate + L-serine [RHEA:15481]
Member: methylenetetrahydrofolate reductase (NADH) (EC 1.5.1.54); methylenetetrahydrofolate reductase [NAD(P)H] (EC 1.5.1.20). Genes: A6035_06385 (A0A2S1R6D5)
  (6S)-5-methyl-5,6,7,8-tetrahydrofolate + NAD(+) = (6R)-5,10-methylene-5,6,7,8-tetrahydrofolate + NADH + H(+) [RHEA:19821]
Member: methylenetetrahydrofolate dehydrogenase (NADP(+)) (EC 1.5.1.5); methenyltetrahydrofolate cyclohydrolase (EC 3.5.4.9). Genes: folD (A6035_04565, A0A2S1RBV2)
  (6R)-5,10-methylene-5,6,7,8-tetrahydrofolate + NADP(+) = (6R)-5,10-methenyltetrahydrofolate + NADPH [RHEA:22812]
  (6R)-5,10-methenyltetrahydrofolate + H2O = (6R)-10-formyltetrahydrofolate + H(+) [RHEA:23700]

Pathway: tetrahydrofolate interconversion (one-carbon metabolism) in Dietzia lutea.
